GDP-alpha-D-mannose biosynthesis in Aspergillus pseudonomiae

Class: Nucleotide-sugar biosynthesis. Proteins placed by automatic annotation (unreviewed entries).

Sub-pathway: alpha-D-mannose 1-phosphate from D-fructose 6-phosphate
Step 1 of 2: mannose-6-phosphate isomerase (EC 5.3.1.8). Genes: BDV37DRAFT_7797 (A0A5N7CZ56), BDV37DRAFT_273109 (A0A5N7D758), BDV37DRAFT_272745 (A0A5N7D8S0)
  D-mannose 6-phosphate = D-fructose 6-phosphate [RHEA:12356]
Step 2 of 2: phosphomannomutase (EC 5.4.2.8). Genes: BDV37DRAFT_287018 (A0A5N7D0V2)
  alpha-D-mannose 1-phosphate = D-mannose 6-phosphate [RHEA:11140]

Sub-pathway: GDP-alpha-D-mannose from alpha-D-mannose 1-phosphate (GTP route)
Step 1 of 1: mannose-1-phosphate guanylyltransferase (EC 2.7.7.13). Genes: BDV37DRAFT_120975 (A0A5N6HXH0)
  alpha-D-mannose 1-phosphate + GTP + H(+) = GDP-alpha-D-mannose + diphosphate [RHEA:15229]
